Tetrahydrofolate biosynthesis in Faucicola atlantae

Class: Cofactor biosynthesis. Proteins placed by automatic annotation (unreviewed entries).

Sub-pathway: 2-amino-4-hydroxy-6-hydroxymethyl-7,8-dihydropteridine diphosphate from 7,8-dihydroneopterin triphosphate
Step 3 of 4: dihydroneopterin aldolase (EC 4.1.2.25); 7,8-dihydroneopterin epimerase (EC 5.1.99.8). Genes: A9306_07560 (A0A1B8QET1)
  7,8-dihydroneopterin = 6-hydroxymethyl-7,8-dihydropterin + glycolaldehyde [RHEA:10540]
  7,8-dihydroneopterin = 7,8-dihydromonapterin [RHEA:45328]

Sub-pathway: 7,8-dihydrofolate from 2-amino-4-hydroxy-6-hydroxymethyl-7,8-dihydropteridine diphosphate and 4-aminobenzoate
Step 1 of 2: dihydropteroate synthase (EC 2.5.1.15). Genes: A9306_05110 (A0A1B8QJJ1)
  (7,8-dihydropterin-6-yl)methyl diphosphate + 4-aminobenzoate = 7,8-dihydropteroate + diphosphate [RHEA:19949]
Step 2 of 2: tetrahydrofolate synthase (EC 6.3.2.17); dihydrofolate synthase (EC 6.3.2.12). Genes: A9306_01385 (A0A1B8Q9W5)
  (6S)-5,6,7,8-tetrahydrofolyl-(gamma-L-Glu)(n) + L-glutamate + ATP = (6S)-5,6,7,8-tetrahydrofolyl-(gamma-L-Glu)(n+1) + ADP + phosphate + H(+) [RHEA:10580]
  7,8-dihydropteroate + L-glutamate + ATP = 7,8-dihydrofolate + ADP + phosphate + H(+) [RHEA:23584]
  10-formyltetrahydrofolyl-(gamma-L-Glu)(n) + L-glutamate + ATP = 10-formyltetrahydrofolyl-(gamma-L-Glu)(n+1) + ADP + phosphate + H(+) [RHEA:51904]
  (6R)-5,10-methylenetetrahydrofolyl-(gamma-L-Glu)(n) + L-glutamate + ATP = (6R)-5,10-methylenetetrahydrofolyl-(gamma-L-Glu)(n+1) + ADP + phosphate + H(+) [RHEA:51912]

Sub-pathway: 5,6,7,8-tetrahydrofolate from 7,8-dihydrofolate
Step 1 of 1: dihydrofolate reductase (EC 1.5.1.3). Genes: A9306_04715 (A0A1B8QJY0)
  (6S)-5,6,7,8-tetrahydrofolate + NADP(+) = 7,8-dihydrofolate + NADPH + H(+) [RHEA:15009]

Not placed at a step:
Other members. Genes: A9306_09520 (A0A1B8QCD4), A9306_07565 (A0A1B8QES9)
